Glyoxylate cycle in Mycobacterium liflandii 128FXT

Class: Carbohydrate metabolism. Proteins placed by automatic annotation (unreviewed entries).

Sub-pathway: (S)-malate from isocitrate
Step 2 of 2: malate synthase (EC 2.3.3.9). Genes: glcB (MULP_02463, L7VA60)
  glyoxylate + acetyl-CoA + H2O = (S)-malate + CoA + H(+) [RHEA:18181]
